A KEGG organism pathway
Organism: Spodoptera litura (tobacco cutworm) (Eukaryotes > Animals > Insects > Lepidoptera)
The steps and any description are KEGG's general ones. This genome's genes are matched to them by orthology.

Reactions
- Dolichyl phosphate D-mannose + [Protein]-L-serine => (Man)1 (Ser/Thr)1. Dolichyl phosphate D-mannose + [Protein]-L-serine <=> Dolichyl phosphate + G13027 (R07620, EC 2.4.1.109). Catalysed by dolichyl-phosphate-mannose-protein mannosyltransferase: twisted (111350185), rt (111352508).
- (GalNAc)1 (GlcNAc)1 (Man)1 (Rib-ol)1 (P)2 (Ser/Thr)1 => (GalNAc)1 (GlcNAc)1 (Man)1 (Rib-ol)2 (P)3 (Ser/Thr)1. G13093 + CDP-ribitol <=> G13094 + CMP (R12295, EC 2.7.8.-). Catalysed by fukutin-related protein: 111348117.
- (GalNAc)1 (GlcNAc)1 (Man)1 (Rib-ol)2 (Xyl)1 (P)3 (Ser/Thr)1 => (GalNAc)1 (GlcA)1 (GlcNAc)1 (Man)1 (Rib-ol)2 (Xyl)1 (P)3 (Ser/Thr)1. G13095 + UDP-D-glucuronate <=> G13096 + UDP (R12296, EC 2.4.1.-). Catalysed by beta-1,4-glucuronyltransferase 1: 111358692.
- (GalNAc)1 (GlcA)1 (GlcNAc)1 (Man)1 (Rib-ol)2 (Xyl)1 (P)3 (Ser/Thr)1 => (GalNAc)1 (GlcA)1 (GlcNAc)1 (Man)1 (Rib-ol)2 (Xyl)2 (P)3 (Ser/Thr)1. G13096 + UDP-D-xylose <=> G13097 + UDP (R12297, EC 2.4.2.-). Catalysed by glycosyltransferase-like protein LARGE: 111354503.
- (GalNAc)1 (GlcA)1 (GlcNAc)1 (Man)1 (Rib-ol)2 (Xyl)2 (P)3 (Ser/Thr)1 => (GalNAc)1 (GlcA)2 (GlcNAc)1 (Man)1 (Rib-ol)2 (Xyl)2 (P)3 (Ser/Thr)1. G13097 + UDP-D-glucuronate <=> G13098 + UDP (R12298, EC 2.4.1.-). Catalysed by glycosyltransferase-like protein LARGE: 111354503.

Name of this pathway: Mannose type O-glycan biosynthesis - Spodoptera litura (tobacco cutworm)
KEGG pathway sliu00515
Class: Metabolism > Glycan biosynthesis and metabolism

Biosynthesis of mammalian O-mannosyl glycans is initiated by the transfer of mannose from mannose-P-Dol to serine or threonine residue, followed by extensions with N-acetylglucosamine (GlcNAc) and galactose (Gal) to generate core M1, M2 and M3 glycans. Core M1 and M2 glycans can then be further attached by fucose residues, sialic acid terminals and sulfatded glucuroinc acid terminals. Core M3 glycan is involved in the synthesis of alpha-dystroglycan, a heavily glycosylated protein found in muscle and brain tissues. Core M3 glycan contains a tandem repeat of ribitol 5-phosphate (Rbo5P) and -alpha3-GlcA-beta3-Xyl- repeating structures. Defects of genes encoding core glycans and modified core M3 glycans are associated with various congenital diseases, such as muscular dystrophies caused by reduced O-mannosylation of alpha-dystroglycan in skeletal muscles.
